# RNA biosynthesis > RNA polymerase II-dependent transcription > transcription co-activation > MEDIATOR complex > head module > component MED28

Organism: Glycine max
Source: MapMan bin assignment (PLAZA 5.0)

Genes assigned to this bin (2):
- LOC100789247 (mediator of RNA polymerase II transcription subunit 28)
- LOC100815419 (mediator of RNA polymerase II transcription subunit 28)

Identifier: 15.3.4.4.1.9
Parent bin: RNA biosynthesis > RNA polymerase II-dependent transcription > transcription co-activation > MEDIATOR complex > head module
